Pathway: PPAR signaling pathway - Empidonax traillii (willow flycatcher)
KEGG pathway etl03320
Organism: Empidonax traillii (willow flycatcher) (Eukaryotes > Animals > Birds > Passeriformes)
Genes are placed on KEGG's reference pathway by orthology. The organism may not use every step.
Class: Organismal Systems > Endocrine system

Peroxisome proliferator-activated receptors (PPARs) are nuclear hormone receptors that are activated by fatty acids and their derivatives. PPAR has three subtypes (PPARalpha, beta/delta, and gamma) showing different expression patterns in vertebrates. Each of them is encoded in a separate gene and binds fatty acids and eicosanoids. PPARalpha plays a role in the clearance of circulating or cellular lipids via the regulation of gene expression involved in lipid metabolism in liver and skeletal muscle. PPARbeta/delta is involved in lipid oxidation and cell proliferation. PPARgamma promotes adipocyte differentiation to enhance blood glucose uptake.

## Interactions and regulation (reference wiring, genes placed by orthology)
  Key: -> activation, -| inhibition, => induced expression, =| repressed expression, --- binding, -+- dissociation, ..> indirect effect, -/- lost interaction, ... state change.
  Leukotriene B4/8(S)-HETE -> PPARA (phosphorylation)
  9-cis-Retinoic acid -> RXRA/RXRG/114072199 [RXRB] (phosphorylation)
  the complex of PPARA + RXRA/RXRG/114072199 [RXRB] => HMGCS1/HMGCS2/114070699 [HMGCS]; APOA1; 114073391 [APOA2]; APOC3; APOA5; PLTP; ME3/ME1; SCD/SCD5; 114067866 [FADS2]; 114061871 [CYP7A1]; 114064499 [CYP8B1]; NR1H3; DBI; FABP1; SLC27A4/114071808 [SLC27A1_4]; LPL; ACSL1 group (ACSL1, ACSL5, ACSL4, ACSL6, ACSL3, ACSBG1, ACSBG2); EHHADH; ACAA1; SCP2; ACOX3/ACOX1/ACOX2; CPT1A/114071662 [CPT1B]; CPT2; ACADM; ANGPTL4
  the complex of PPARD + RXRA/RXRG/114072199 [RXRB] => 114072235 [FABP3]; CPT1A/114071662 [CPT1B]; ACADL; LPL; ACOX3/ACOX1/ACOX2; ANGPTL4; ILK; PDPK1; UBC
  9(S)-HODE/13(S)-HODE -> PPARG (phosphorylation)
  the complex of PPARG + RXRA/RXRG/114072199 [RXRB] => SCD/SCD5; NR1H3; 114055287 [CYP27A1]; SLC27A4/114071808 [SLC27A1_4]; CD36; LPL; ACSL1 group; CPT1A/114071662 [CPT1B]; ANGPTL4; PLIN1/PLIN2; 114068896 [FABP4]; ADIPOQ; SORBS1; 114067040 [MMP1]; PCK1; 114058131 [AQP7]; GK

## Genes
  ME3 (114057782): NADP-dependent malic enzyme, mitochondrial isoform X1 [K00029; EC 1.1.1.40]
  ME1 (114059411): NADP-dependent malic enzyme isoform X1 [K00029; EC 1.1.1.40]
  ACOX3 (114061614): peroxisomal acyl-coenzyme A oxidase 3 [K00232; EC 1.3.3.6]
  ACOX1 (114070254): peroxisomal acyl-coenzyme A oxidase 1 isoform X1 [K00232; EC 1.3.3.6]
  ACADM (114065491): acyl-CoA dehydrogenase [K00249; EC 1.3.8.7]
  ACADL (114059418): long-chain-acyl-CoA dehydrogenase [K00255; EC 1.3.8.8]
  114055287: cholestanetriol 26-monooxygenase [K00488; EC 1.14.15.15]
  114061871: cholesterol 7-alpha-monooxygenase [K00489; EC 1.14.14.23]
  SCD (114054702): stearoyl-CoA desaturase (Delta-9 desaturase) [K00507; EC 1.14.19.1]
  SCD5 (114059151): stearoyl-CoA desaturase (Delta-9 desaturase) [K00507; EC 1.14.19.1]
  GK (114060292): glycerol kinase [K00864; EC 2.7.1.30]
  LPL (114063704): lipoprotein lipase [K01059; EC 3.1.1.34]
  114067040: matrix metalloproteinase-1 (interstitial collagenase) [K01388; EC 3.4.24.7]
  PCK1 (114056225): phosphoenolpyruvate carboxykinase, cytosolic [GTP] isoform X1 [K01596; EC 4.1.1.32]
  HMGCS1 (114056053): hydroxymethylglutaryl-CoA synthase [K01641; EC 2.3.3.10]
  HMGCS2 (114063958): hydroxymethylglutaryl-CoA synthase [K01641; EC 2.3.3.10]
  114070699: hydroxymethylglutaryl-CoA synthase [K01641; EC 2.3.3.10]
  ACSL1 (114055576): long-chain-fatty-acid--CoA ligase 1 [K01897; EC 6.2.1.3]
  ACSL5 (114057393): long-chain-fatty-acid--CoA ligase 5 [K01897; EC 6.2.1.3]
  ACSL4 (114059693): long-chain-fatty-acid--CoA ligase 4 isoform X1 [K01897; EC 6.2.1.3]
  ACSL6 (114065700): long-chain-fatty-acid--CoA ligase 6 isoform X1 [K01897; EC 6.2.1.3]
  ACSL3 (114067625): long-chain-fatty-acid--CoA ligase 3 [K01897; EC 6.2.1.3]
  PPARD (114065763): peroxisome proliferator-activated receptor delta [K04504]
  SORBS1 (114065365): sorbin and SH3 domain-containing protein 1 isoform X1 [K06086]
  CD36 (114058721): platelet glycoprotein 4 [K06259]
  ILK (114069902): integrin-linked kinase [K06272; EC 2.7.11.1]
  PDPK1 (114061437): 3-phosphoinositide-dependent protein kinase 1 isoform X1 [K06276; EC 2.7.11.1]
  PPARA (114066466): peroxisome proliferator-activated receptor alpha [K07294]
  ADIPOQ (114057717): adiponectin [K07296]
  114064499: sterol 12-alpha-hydroxylase [K07431; EC 1.14.14.139]
  ACAA1 (114065135): acetyl-CoA acyltransferase 1 [K07513; EC 2.3.1.16]
  EHHADH (114054815): peroxisomal bifunctional enzyme [K07514; EC 4.2.1.17, 1.1.1.35, 5.3.3.8]
  RXRA (114059088): retinoid X receptor alpha [K08524]
  114072199: retinoid X receptor beta [K08525]
  RXRG (114063559): retinoid X receptor gamma [K08526]
  PPARG (114059219): peroxisome proliferator-activated receptor gamma [K08530]
  NR1H3 (114058903): liver X receptor alpha [K08536]
  SLC27A4 (114054544): long-chain fatty acid transport protein 4 [K08745; EC 6.2.1.-]
  114071808: long-chain fatty acid transport protein 1-like [K08745; EC 6.2.1.-]
  114071613: very long-chain acyl-CoA synthetase-like [K08746; EC 6.2.1.-, 6.2.1.3]
  SLC27A6 (114062852): long-chain fatty acid transport protein 6 [K08749]
  114072341: long-chain fatty acid transport protein 6-like [K08749]
  FABP1 (114067207): fatty acid-binding protein 1, liver [K08750]
  FABP2 (114059008): fatty acid-binding protein 2, intestinal [K08751]
  114072235: fatty acid-binding protein 3, muscle and heart [K08752]
  114068896: fatty acid-binding protein 4, adipocyte [K08753]
  FABP5 (114062039): fatty acid-binding protein 5, epidermal [K08754]
  FABP6 (114066892): fatty acid-binding protein 6, ileal (gastrotropin) [K08755]
  FABP7 (114061358): fatty acid-binding protein 7, brain [K08756]
  APOA1 (114056296): apolipoprotein A-I [K08757]
  114073391: apolipoprotein A-II [K08758]
  APOC3 (114056301): apolipoprotein C-III [K08759]
  PLTP (114063056): phospholipid transfer protein [K08761]
  DBI (114063084): diazepam-binding inhibitor (GABA receptor modulator, acyl-CoA-binding protein) [K08762]
  SCP2 (114062766): sterol carrier protein 2 [K08764; EC 2.3.1.176]
  CPT1A (114056757): carnitine O-palmitoyltransferase 1, liver isoform [K08765; EC 2.3.1.21]
  CPT2 (114062806): carnitine O-palmitoyltransferase 2 [K08766; EC 2.3.1.21]
  ANGPTL4 (114070568): angiopoietin-like 4 [K08767]
  PLIN1 (114058009): perilipin-1 [K08768]
  UBC (114061234): ubiquitin B/C [K08770]
  114058131: aquaporin-7-like isoform X1 [K08771]
  APOA5 (114056259): apolipoprotein A-V [K09025]
  ACOX2 (114056799): 3alpha,7alpha,12alpha-trihydroxy-5beta-cholestanoyl-CoA 24-hydroxylase [K10214; EC 1.17.99.3]
  114067866: acyl-CoA 6-desaturase (Delta-6 desaturase) [K10226; EC 1.14.19.3]
  ACSBG1 (114066690): long-chain-fatty-acid--CoA ligase ACSBG1 isoform X1 [K15013; EC 6.2.1.3]
  ACSBG2 (114070811): long-chain-fatty-acid--CoA ligase ACSBG2 [K15013; EC 6.2.1.3]
  PLIN2 (114056553): perilipin-2 [K17284]
  114071662: carnitine O-palmitoyltransferase 1, muscle isoform-like [K19523; EC 2.3.1.21]
